Pathway: Thiamine metabolism - Brasilonema octagenarum
KEGG pathway box00730
Organism: Brasilonema octagenarum (Prokaryotes > Bacteria > Cyanobacteriota > Brasilonema)
Derived from the reference map by orthology, which does not show that the pathway is active here.
Only part of this genome's gene assignments is listed here.
Class: Metabolism > Metabolism of cofactors and vitamins

Reactions:
- 1-Deoxy-D-xylulose 5-phosphate + Iminoglycine + Thiocarboxy-[sulfur-carrier protein] => 2-[(2R,5Z)-2-Carboxy-4-methylthiazol-5(2H)-ylidene]ethyl phosphate. 1-Deoxy-D-xylulose 5-phosphate + Iminoglycine + Thiocarboxy-[sulfur-carrier protein] <=> 2-[(2R,5Z)-2-Carboxy-4-methylthiazol-5(2H)-ylidene]ethyl phosphate + Sulfur-carrier protein + 2 H2O (R10247, EC 2.8.1.10). Catalysed by thiazole synthase: thiO (DP113_31380).
- 4-Amino-2-methyl-5-(phosphooxymethyl)pyrimidine => 4-Amino-5-hydroxymethyl-2-methylpyrimidine diphosphate. ATP + 4-Amino-2-methyl-5-(phosphooxymethyl)pyrimidine <=> ADP + 4-Amino-5-hydroxymethyl-2-methylpyrimidine diphosphate (R04509, EC 2.7.4.7). Catalysed by hydroxymethylpyrimidine/phosphomethylpyrimidine kinase: thiD (DP113_14245).
- Thiamin monophosphate => Thiamin diphosphate. ATP + Thiamin monophosphate <=> ADP + Thiamin diphosphate (R00617, EC 2.7.4.16). Catalysed by thiamine-monophosphate kinase: DP113_30640.
- Thiamin monophosphate => Thiamine. Thiamin monophosphate + H2O <=> Thiamine + Orthophosphate (R02135, EC 3.1.3.100). Catalysed by ribosome biogenesis GTPase / thiamine phosphate phosphatase: rsgA (DP113_09260), rsgA (DP113_30930).
- 4-Amino-5-hydroxymethyl-2-methylpyrimidine => 4-Amino-2-methyl-5-(phosphooxymethyl)pyrimidine. ATP + 4-Amino-5-hydroxymethyl-2-methylpyrimidine <=> ADP + 4-Amino-2-methyl-5-(phosphooxymethyl)pyrimidine (R03471, EC 2.7.1.49). Catalysed by hydroxymethylpyrimidine/phosphomethylpyrimidine kinase: thiD.
- Thiamin diphosphate => Thiamin monophosphate. Thiamin diphosphate + H2O <=> Thiamin monophosphate + Orthophosphate (R00615, EC 3.6.1.-). Catalysed by ribosome biogenesis GTPase / thiamine phosphate phosphatase: rsgA.
